# Cell cycle organisation > cytokinesis > cell-plate formation > SNARE cell-plate vesicle fusion complex > R-SNARE component VAMP721/VAMP722

Organism: Tripterygium wilfordii
Source: MapMan bin assignment (PLAZA 5.0)

Genes assigned to this bin (9):
TWI73G0324, TWI53G0231, TWI09G1500, TWI38G1251, TWI75G0501, TWI18G0875, TWI38G0770, TWI63G1091, TWI09G0170

Identifier: 13.4.2.3.4
Parent bin: Cell cycle organisation > cytokinesis > cell-plate formation > SNARE cell-plate vesicle fusion complex
